Organism: Volvox carteri
Source: VcarteriCyc enzyme list, placed on PMN pathways by enzyme name (computationally predicted pathway/genome database)

Reaction steps:
1. H+ + sulfate + ATP => adenosine 5'-phosphosulfate + diphosphate (EC 2.7.7.4)
   enzyme: sulfate adenylyltransferase, encoded by Vocar.0011s0208, Vocar.0011s0127
2. adenosine 5'-phosphosulfate + ATP => H+ + 3'-phosphoadenylyl-sulfate + ADP (EC 2.7.1.25)
   enzyme: adenylyl-sulfate kinase, encoded by Vocar.0018s0057

Genes (3): Vocar.0011s0208, Vocar.0011s0127, Vocar.0018s0057

The pathway described above is: sulfate activation for sulfonation

Identifier: PWY-5340
Synonyms: sulfation pathway
Pathway class: Sulfur Compound Metabolism; Metabolite Activation
Evidence in the reference record: experimental

Summary (from the reference record of this pathway):
General Background The sulfonation of biological compounds (sulfoconjugation) is a fundamental metabolic process, in which a sulfate group is added to an oxygen moiety to form a sulfate ester bond. The sulfonation of biomolecules occurs widely and results in a dramatic change in the physicochemical property of the sulfonated compounds. Sulfonated macromolecules such as a glycosaminoglycan, heparin or a glucosinolate are involved in many important processes, such as cell adhesion, hemostasis, the viscoelastic properties of connective tissue, and plant defense mechanisms. The sulfonation of tyrosine residues has been established as a post-translational modification for many secretory and membrane proteins (see MONOMER-12487) and sulfated versions of lipids such as sphingolipids and galactoglycerolipids are found in the brain, peripheral nerves, and reproductive tissues of mammals. In addition, sulfoconjugation is important in the biotransformation of many low molecular weight compounds such as neurotransmitters and hormones, including catecholamines, iodothyronines, and steroids, and in the production of plant secondary metabolites, such as glucosinolates. Another role for sulfonation is the detoxification and removal of drugs and xenobiotics compounds [PMID 9668121]. About This Pathway In the course of sulfonation, inorganic sulfate must be activated prior to being transferred to an acceptor molecule [PMID 13851709]. In many organisms, including plants and mammals, 3'-phosphoadenylyl-sulfate (PAPS) is used as the universal sulfonate donor for all sulfotransferase reactions [PMID 13575436, 6107250]. The activation of inorganic sulfate to form PAPS is achieved by the concerted action of two enzymes. The first step is catalyzed by CPLX0-7428 (also known as ATP-sulfurylase) and involves the reaction of inorganic sulfate with ATP to form adenosine 5'-phosphosulfate (APS) and inorganic pyrophosphate (PPi). This enzyme has an unfavorable equilibrium (Keq ~ 10^-7 M) in the direction of APS formation, and it has been postulated that the reaction is driven by the hydrolysis of PPi by a ubiquitous inorganic pyrophosphatase [PMID 2821345]. In Escherichia coli K12 it was found that the enzymes couples the formation of APS to hydrolysis of GTP [PMID 8117661]. The second step is catalyzed by CPLX0-7428 and involves the reaction of APS with ATP to form PAPS and ADP. It should be mentioned that in plants most of the APS is used for biosynthesis of L-cysteine and L-methionine via the further reduction of APS to sulfide (see sulfate reduction II (assimilatory)). In mammals, however, all of the APS is converted to PAPS and used for sulfonation. In bacteria, fungi, yeast and plants the two enzymes are found as separate polypeptide chains. In mammals the enzymes are physically linked on a single bifunctional protein [PMID 8180221]. For an extensive list of sulfonation reactions using 3'-phosphoadenylyl-sulfate, please look at that compound's page.
